Organism: Thiolapillus brandeum Hiromi 1, genome GCF_000828615.1 (Gammaproteobacteria); 2 of 5 orthologous groups of one pathway present.

- XapA, Purine nucleoside phosphorylase (COG0005; EC 2.4.2.1): TBH_RS05870 (WP_041066502.1, 245 aa)
- HptA, Hypoxanthine-guanine phosphoribosyltransferase (COG0634; EC 2.4.2.8): TBH_RS05865 (WP_041066500.1, 186 aa)
Not found in this genome: DeoD (COG0813), Apt (COG0503), Hpt1 (COG2236)

Pathway or system: Purine salvage.
